Organism: Nocardioides iriomotensis. Proteins placed by automatic annotation (unreviewed entries).

Member: enoyl-[acyl-carrier-protein] reductase (NADH) (EC 1.3.1.9). Genes: fabI (ETU37_12810, A0A4Q5J222)
  a 2,3-saturated acyl-[ACP] + NAD(+) = a (2E)-enoyl-[ACP] + NADH + H(+) [RHEA:10240]

Pathway: mycolic acid biosynthesis (lipid metabolism) in Nocardioides iriomotensis.
